AGORA2 Alcaligenes faecalis NBIB 017: Glyoxylate and dicarboxylate metabolism
Organism: Alcaligenes faecalis NBIB 017
20 reactions and 28 genes.

reaction | equation | compartment | EC | gene rule | PMID
3HBCOAOX: (R)-3-Hydroxybutanoyl-CoA:NADP+ oxidoreductase | (R)-3-hydroxybutanoyl-CoA(4-) + NADP+ <-> Acetoacetyl-CoA + H+ + NADPH | cytosol | - | Alcaligenes_faecalis_NBIB_017__.RAST.CDS.2587 or Alcaligenes_faecalis_NBIB_017__.RAST.CDS.1513 | -
FORAMD: formamidase | Formamide + H2O -> Formate + Ammonium | cytosol | 3.5.1.49 | - | -
FDH: Formate Dehydrogenase | Formate + NAD+ -> CO2 + NADH | cytosol | 1.2.1.2 | Alcaligenes_faecalis_NBIB_017__.RAST.CDS.798 or (Alcaligenes_faecalis_NBIB_017__.RAST.CDS.796 or Alcaligenes_faecalis_NBIB_017__.RAST.CDS.795) or Alcaligenes_faecalis_NBIB_017__.RAST.CDS.797 or Alcaligenes_faecalis_NBIB_017__.RAST.CDS.2518 | -
GLFRDOi: glu-L[c]:ferredoxin oxidoreductase (transaminating) | 2-Oxoglutarate + Reduced ferredoxin + L-glutamine -> Oxidized ferredoxin + 2 L-glutamate | cytosol | - | Alcaligenes_faecalis_NBIB_017__.RAST.CDS.2106 | -
GLXS: Glyoxylate synthase, reversible | CoA + H+ + L-malate <-> Acetyl-CoA + glyoxylate + H2O | cytosol | 2.3.3.9 | Alcaligenes_faecalis_NBIB_017__.RAST.CDS.3033 | -
GLXCL: glyoxalate carboligase | 2 glyoxylate + H+ -> 2-Hydroxy-3-oxopropanoate + CO2 | cytosol | 4.1.1.47 | Alcaligenes_faecalis_NBIB_017__.RAST.CDS.2444 | -
HPYRI: hydroxypyruvate isomerase | 3-hydroxypyruvate <-> 2-Hydroxy-3-oxopropanoate | cytosol | 5.3.1.22 | Alcaligenes_faecalis_NBIB_017__.RAST.CDS.2443 or Alcaligenes_faecalis_NBIB_017__.RAST.CDS.893 | -
TRSAR: tartronate semialdehyde reductase irreversible | 2-Hydroxy-3-oxopropanoate + H+ + NADH -> D-glycerate + NAD+ | cytosol | - | Alcaligenes_faecalis_NBIB_017__.RAST.CDS.894 or Alcaligenes_faecalis_NBIB_017__.RAST.CDS.3735 or Alcaligenes_faecalis_NBIB_017__.RAST.CDS.2442 or Alcaligenes_faecalis_NBIB_017__.RAST.CDS.3150 | -
TARCGLYL: (R,R)-tartrate carboxy-lyase (D-glycerate-forming) | H+ + L-tartrate <-> CO2 + D-glycerate | cytosol | 4.1.1.73 | Alcaligenes_faecalis_NBIB_017__.RAST.CDS.3720 and Alcaligenes_faecalis_NBIB_017__.RAST.CDS.3720 | -
TRSARry: tartronate semialdehyde reductase, NADP | 2-Hydroxy-3-oxopropanoate + H+ + NADPH <-> D-glycerate + NADP+ | cytosol | 1.1.1.60 | Alcaligenes_faecalis_NBIB_017__.RAST.CDS.3735 or Alcaligenes_faecalis_NBIB_017__.RAST.CDS.894 or Alcaligenes_faecalis_NBIB_017__.RAST.CDS.2442 or Alcaligenes_faecalis_NBIB_017__.RAST.CDS.3150 | -
GLXO1: Glyoxylate Oxidase | glyoxylate + H2O + NAD+ -> 2 H+ + NADH + oxalate(2-) | cytosol | - | Alcaligenes_faecalis_NBIB_017__.RAST.CDS.2206 or Alcaligenes_faecalis_NBIB_017__.RAST.CDS.127 or Alcaligenes_faecalis_NBIB_017__.RAST.CDS.675 or Alcaligenes_faecalis_NBIB_017__.RAST.CDS.1168 or Alcaligenes_faecalis_NBIB_017__.RAST.CDS.1451 or Alcaligenes_faecalis_NBIB_017__.RAST.CDS.1282 | -
GLYCLTDx: Glycolate dehydrogenase (NAD) | glyoxylate + H+ + NADH -> glycolate + NAD+ | cytosol | 1.1.1.26 | unknown gene and Alcaligenes_faecalis_NBIB_017__.RAST.CDS.116 | -
GLYCTO1: Glycolate oxidase | glycolate + O2 -> glyoxylate + Hydrogen peroxide | cytosol | 1.1.3.15 | unknown gene and Alcaligenes_faecalis_NBIB_017__.RAST.CDS.3536 | -
GLYCLTDy: Glycolate Dehydrogenase (NADP) | glyoxylate + H+ + NADPH -> glycolate + NADP+ | cytosol | 1.1.1.79 | unknown gene and Alcaligenes_faecalis_NBIB_017__.RAST.CDS.116 | -
GLYCTO2: Glycolate oxidase | glycolate + Ubiquinone-8 -> glyoxylate + Ubiquinol-8 | cytosol | 1.1.3.15 | Alcaligenes_faecalis_NBIB_017__.RAST.CDS.3537 and Alcaligenes_faecalis_NBIB_017__.RAST.CDS.3538 and Alcaligenes_faecalis_NBIB_017__.RAST.CDS.3536 | -
GLYCTO3: Glycolate oxidase | glycolate + Menaquinone 8 -> glyoxylate + Menaquinol 8 | cytosol | 1.1.3.15 | Alcaligenes_faecalis_NBIB_017__.RAST.CDS.3538 and Alcaligenes_faecalis_NBIB_017__.RAST.CDS.3536 and Alcaligenes_faecalis_NBIB_017__.RAST.CDS.3537 | -
GLYCTO4: Glycolate oxidase | 2-Demethylmenaquinone 8 + glycolate -> 2-Demethylmenaquinol 8 + glyoxylate | cytosol | 1.1.3.15 | Alcaligenes_faecalis_NBIB_017__.RAST.CDS.3537 and Alcaligenes_faecalis_NBIB_017__.RAST.CDS.3538 and Alcaligenes_faecalis_NBIB_017__.RAST.CDS.3536 | -
PGLYCP: Phosphoglycolate Phosphatase | 2-phosphonatoglycolate(3-) + H2O -> glycolate + phosphate | cytosol | 3.1.3.18 | Alcaligenes_faecalis_NBIB_017__.RAST.CDS.2128 | -
TARTRDH: tartrate dehydrogenase | NAD+ + L-tartrate <-> H+ + NADH + Oxaloglycolate | cytosol | 1.1.1.93 | Alcaligenes_faecalis_NBIB_017__.RAST.CDS.3720 and Alcaligenes_faecalis_NBIB_017__.RAST.CDS.3720 | -
TARTRDH2: meso-Tartaric acid:NAD+ oxidoreductase | NAD+ + meso-Tartrate <-> H+ + NADH + Oxaloglycolate | cytosol | 1.1.1.93 | Alcaligenes_faecalis_NBIB_017__.RAST.CDS.3720 and Alcaligenes_faecalis_NBIB_017__.RAST.CDS.3720 | -

Genes: Alcaligenes_faecalis_NBIB_017__.RAST.CDS.2587, Alcaligenes_faecalis_NBIB_017__.RAST.CDS.1513, Alcaligenes_faecalis_NBIB_017__.RAST.CDS.798, Alcaligenes_faecalis_NBIB_017__.RAST.CDS.796, Alcaligenes_faecalis_NBIB_017__.RAST.CDS.795, Alcaligenes_faecalis_NBIB_017__.RAST.CDS.797, Alcaligenes_faecalis_NBIB_017__.RAST.CDS.2518, Alcaligenes_faecalis_NBIB_017__.RAST.CDS.2106, Alcaligenes_faecalis_NBIB_017__.RAST.CDS.2444, Alcaligenes_faecalis_NBIB_017__.RAST.CDS.2206, Alcaligenes_faecalis_NBIB_017__.RAST.CDS.127, Alcaligenes_faecalis_NBIB_017__.RAST.CDS.675, Alcaligenes_faecalis_NBIB_017__.RAST.CDS.1168, Alcaligenes_faecalis_NBIB_017__.RAST.CDS.1451, Alcaligenes_faecalis_NBIB_017__.RAST.CDS.1282, Alcaligenes_faecalis_NBIB_017__.RAST.CDS.3033, Alcaligenes_faecalis_NBIB_017__.RAST.CDS.116, Alcaligenes_faecalis_NBIB_017__.RAST.CDS.3536, Alcaligenes_faecalis_NBIB_017__.RAST.CDS.3537, Alcaligenes_faecalis_NBIB_017__.RAST.CDS.3538, Alcaligenes_faecalis_NBIB_017__.RAST.CDS.2443, Alcaligenes_faecalis_NBIB_017__.RAST.CDS.893, Alcaligenes_faecalis_NBIB_017__.RAST.CDS.2128, Alcaligenes_faecalis_NBIB_017__.RAST.CDS.3720, Alcaligenes_faecalis_NBIB_017__.RAST.CDS.894, Alcaligenes_faecalis_NBIB_017__.RAST.CDS.3735, Alcaligenes_faecalis_NBIB_017__.RAST.CDS.2442, Alcaligenes_faecalis_NBIB_017__.RAST.CDS.3150